Path2Models BMID000000141232: Peptidoglycan biosynthesis
Organism: Burkholderia vietnamiensis (strain G4 / LMG 22486)
14 reactions and 27 genes.
The model assigns no subsystems; reactions are grouped by the KEGG pathway of their KEGG reaction, so a group may be only a fragment of its pathway. Arrows are two-way because the pipeline did not curate directions.

reaction | equation | compartment | EC | gene rule | PMID
MNXR5251_i: UDP-N-acetylmuramoyl-L-alanyl-D-glutamyl-meso-2,6-diaminoheptanedioate:D-alanyl-D-alanine ligase(ADP-forming) | H(+) + UDP-N-acetylmuramoyl-L-alanyl-D-glutamyl-6-carboxy-L-lysyl-D-alanyl-D-alanine + ADP + phosphate <-> UDP-N-acetylmuramoyl-L-alanyl-D-gamma-glutamyl-meso-2,6-diaminoheptanedioate(4-) + ATP + D-alanyl-D-alanine | intracellular | 6.3.2.10, 6.3.2.15 | Bcep1808_0531 or MetaCyc_GJNA_551_MONOMER | -
MNXR614_i: D-alanine:D-alanine ligase (ADP-forming) | H(+) + D-alanyl-D-alanine + ADP + phosphate <-> 2 D-alanine zwitterion + ATP | intracellular | 6.3.2.4 | Bcep1808_0537 or MetaCyc_GJNA_557_MONOMER | -
MNXR56012_i: UDP-N-acetylmuramoyl-L-alanyl-D-glutamyl-L-lysine:alanyl-D-alanine ligase (ADP-forming) | H(+) + ADP + UDP-N-acetyl-alpha-D-muramoyl-L-alanyl-gamma-D-glutamyl-L-lysyl-D-alanyl-D-alanine + phosphate <-> ATP + D-alanyl-D-alanine + UDP-N-acetylmuramoyl-L-alanyl-D-gamma-glutamyl-L-lysine(3-) | intracellular | 6.3.2.10 | Bcep1808_0531 | -
MNXR5186_i: UDP-N-acetylmuramoyl-L-alanyl-D-glutamate:(L)-meso-2,6-diaminoheptanedioate gamma-ligase (ADP-forming) | H(+) + UDP-N-acetylmuramoyl-L-alanyl-D-gamma-glutamyl-meso-2,6-diaminoheptanedioate(4-) + ADP + phosphate <-> ATP + meso-2,6-diaminopimelic acid dizwitterion + UDP-N-acetylmuramoyl-L-alanyl-D-glutamate(4-) | intracellular | 6.3.2.13 | Bcep1808_0530 or MetaCyc_GJNA_550_MONOMER | -
MNXR5205_i: UDP-N-acetylmuramoyl-L-alanine:D-glutamate ligase(ADP-forming) | H(+) + ADP + phosphate + UDP-N-acetylmuramoyl-L-alanyl-D-glutamate(4-) <-> UDP-N-acetylmuramoyl-L-alaninate(3-) + ATP + D-glutamate | intracellular | 6.3.2.9 | Bcep1808_0533 or MetaCyc_GJNA_553_MONOMER | -
MNXR55986_i: UDP-N-acetylmuramate:L-alanine ligase (ADP-forming) | H(+) + UDP-N-acetylmuramoyl-L-alaninate(3-) + ADP + phosphate <-> ATP + L-alanine zwitterion + UDP-N-acetyl-alpha-D-muramate | intracellular | 6.3.2.8 | Bcep1808_0536 or MetaCyc_GJNA_556_MONOMER | -
MNXR56251_i: UDP-N-acetylmuramate:NADP+ oxidoreductase | H(+) + NADH(2-) + UDP-N-acetyl-3-O-(1-carboxylatovinyl)-alpha-D-glucosamine <-> UDP-N-acetyl-alpha-D-muramate + NAD(+) | intracellular | 1.1.1.158 | Bcep1808_2647 | -
MNXR55988_i: UDP-N-acetylmuramate:NADP+ oxidoreductase | H(+) + UDP-N-acetyl-3-O-(1-carboxylatovinyl)-alpha-D-glucosamine + NADPH <-> NADP(+) + UDP-N-acetyl-alpha-D-muramate | intracellular | 1.1.1.158 | Bcep1808_2647 or MetaCyc_GJNA_2718_MONOMER | -
MNXR56541_i: undecaprenyl-diphosphate phosphohydrolase | H2O + Undecaprenyl diphosphate <-> H(+) + ditrans,octacis-undecaprenyl phosphate + phosphate | intracellular | 3.6.1.27 | Bcep1808_0848 or Bcep1808_1283 or Bcep1808_7220 or MetaCyc_GJNA_871_MONOMER or MetaCyc_GJNA_1321_MONOMER or MetaCyc_GJNA_3857_MONOMER or MetaCyc_GJNA_7310_MONOMER | -
MNXR59903_i: UDPMurAc(oyl-L-Ala-D-gamma-Glu-L-Lys-D-Ala-D-Ala):undecaprenyl-phosphate phospho-N-acetylmuramoyl-pentapeptide-transferase | undecaprenyldiphosphonato-N-acetylmuramoyl-L-alanyl-D-gamma-glutamyl-L-lysyl-D-alanyl-D-alanine + UMP(2-) <-> UDP-N-acetyl-alpha-D-muramoyl-L-alanyl-gamma-D-glutamyl-L-lysyl-D-alanyl-D-alanine + ditrans,octacis-undecaprenyl phosphate | intracellular | 2.7.8.13 | Bcep1808_0532 | -
MNXR36199_i: UDP-N-acetylmuramoyl-L-alanyl-gamma-D-glutamyl-meso-2,6-diaminopimeloyl-D-alanyl-D-alanine:undecaprenyl-phosphate phospho-N-acetylmuramoyl-pentapeptide-transferase | UDP-N-acetylmuramoyl-L-alanyl-D-glutamyl-6-carboxy-L-lysyl-D-alanyl-D-alanine + ditrans,octacis-undecaprenyl phosphate <-> N-acetylmuramoyl-L-alanyl-D-glutamyl-meso-2,6-diaminopimelyl-D-alanyl-D-alanine-diphosphoundecaprenol + UMP(2-) | intracellular | 2.7.8.13 | Bcep1808_0532 or MetaCyc_GJNA_552_MONOMER | -
MNXR55985_i: UDP-N-acetyl-D-glucosamine:undecaprenyl-diphospho-N-acetylmuramoyl-L-alanyl-gamma-D-glutamyl-meso-2,6-diaminopimeloyl-D-alanyl-D-alanine 4-beta-N-acetylglucosaminlytransferase | H(+) + N-acetylmuramoyl-L-alanyl-D-glutamyl-meso-2,6-diaminopimelyl-D-alanyl-D-alanine-diphosphoundecaprenyl-N-acetylglucosamine + UDP <-> N-acetylmuramoyl-L-alanyl-D-glutamyl-meso-2,6-diaminopimelyl-D-alanyl-D-alanine-diphosphoundecaprenol + UDP-N-acetyl-alpha-D-glucosamine(2-) | intracellular | 2.4.1.227 | Bcep1808_0535 or MetaCyc_GJNA_555_MONOMER | -
MNXR55980_i: Phosphoenolpyruvate:UDP-N-acetyl-D-glucosamine 1-carboxyvinyl-transferase | UDP-N-acetyl-alpha-D-glucosamine(2-) + phosphoenolpyruvate <-> UDP-N-acetyl-3-O-(1-carboxylatovinyl)-alpha-D-glucosamine + phosphate | intracellular | 2.5.1.7 | Bcep1808_0402 or Bcep1808_4919 or MetaCyc_GJNA_416_MONOMER or MetaCyc_GJNA_5002_MONOMER | -
MNXR55984_i: UDP-N-acetyl-D-glucosamine:N-acetyl-alpha-D-muramyl(oyl-L-Ala-gamma-D-Glu-L-Lys-D-Ala-D-Ala)-diphosphoundecaprenol 4-beta-N-acetylglucosaminlytransferase | H(+) + undecaprenyldiphosphonato-N-acetyl-(N-acetylglucosaminyl)muramoyl-L-alanyl-gamma-D-glutamyl-L-lysyl-D-alanyl-D-alanine + UDP <-> undecaprenyldiphosphonato-N-acetylmuramoyl-L-alanyl-D-gamma-glutamyl-L-lysyl-D-alanyl-D-alanine + UDP-N-acetyl-alpha-D-glucosamine(2-) | intracellular | 2.4.1.227 | Bcep1808_0535 or MetaCyc_GJNA_555_MONOMER | -

Genes: Bcep1808_0531, MetaCyc_GJNA_551_MONOMER, Bcep1808_0530, MetaCyc_GJNA_550_MONOMER, Bcep1808_0536, MetaCyc_GJNA_556_MONOMER, Bcep1808_0533, MetaCyc_GJNA_553_MONOMER, Bcep1808_0537, MetaCyc_GJNA_557_MONOMER, Bcep1808_0402, Bcep1808_4919, MetaCyc_GJNA_416_MONOMER, MetaCyc_GJNA_5002_MONOMER, Bcep1808_2647, MetaCyc_GJNA_2718_MONOMER, Bcep1808_0848, Bcep1808_1283, Bcep1808_7220, MetaCyc_GJNA_871_MONOMER, MetaCyc_GJNA_1321_MONOMER, MetaCyc_GJNA_3857_MONOMER, MetaCyc_GJNA_7310_MONOMER, Bcep1808_0535, MetaCyc_GJNA_555_MONOMER, Bcep1808_0532, MetaCyc_GJNA_552_MONOMER